AMP biosynthesis via salvage pathway in Mucilaginibacter celer

Class: Purine metabolism. Proteins placed by automatic annotation (unreviewed entries).

Sub-pathway: AMP from ADP
Step 1 of 1: adenylate kinase (EC 2.7.4.3). Genes: adk (HYN43_018995, A0A494VS41)
  AMP + ATP = 2 ADP [RHEA:12973]

Sub-pathway: AMP from adenine
Step 1 of 1: adenine phosphoribosyltransferase (EC 2.4.2.7). Genes: apt (HYN43_018360, A0A494W0T0)
  AMP + diphosphate = 5-phospho-alpha-D-ribose 1-diphosphate + adenine [RHEA:16609]
